# Amino sugar and nucleotide sugar metabolism - Lacticaseibacillus rhamnosus GG
KEGG pathway lrh00520
Organism: Lacticaseibacillus rhamnosus GG (Prokaryotes > Bacteria > Bacilli > Lacticaseibacillus)
Derived from the reference map by orthology, which does not show that the pathway is active here.
Class: Metabolism > Carbohydrate metabolism

[UDP-MurNAc biosynthesis, Fru-6P => UDP-MurNAc (module M00995, complete in this genome)]
(1) D-Fructose 6-phosphate => D-Glucosamine 6-phosphate. L-Glutamine + D-Fructose 6-phosphate <=> L-Glutamate + D-Glucosamine 6-phosphate (R00768, EC 2.6.1.16). Catalysed by glutamine---fructose-6-phosphate transaminase (isomerizing): glmS (LGG_00983).
(2) D-Glucosamine 6-phosphate <=> alpha-D-Glucosamine 1-phosphate. alpha-D-Glucosamine 1-phosphate <=> D-Glucosamine 6-phosphate (R02060, EC 5.4.2.10). Catalysed by phosphoglucosamine mutase: glmM (LGG_00982).
(3) alpha-D-Glucosamine 1-phosphate => N-Acetyl-alpha-D-glucosamine 1-phosphate. Acetyl-CoA + alpha-D-Glucosamine 1-phosphate <=> CoA + N-Acetyl-alpha-D-glucosamine 1-phosphate (R05332, EC 2.3.1.157). Catalysed by bifunctional UDP-N-acetylglucosamine pyrophosphorylase / glucosamine-1-phosphate N-acetyltransferase: glmU (LGG_02562).
(4) N-Acetyl-alpha-D-glucosamine 1-phosphate => UDP-N-acetyl-alpha-D-glucosamine. UTP + N-Acetyl-alpha-D-glucosamine 1-phosphate <=> Diphosphate + UDP-N-acetyl-alpha-D-glucosamine (R00416, EC 2.7.7.23). Catalysed by bifunctional UDP-N-acetylglucosamine pyrophosphorylase / glucosamine-1-phosphate N-acetyltransferase: glmU.
(5) UDP-N-acetyl-alpha-D-glucosamine => UDP-N-acetyl-3-(1-carboxyvinyl)-D-glucosamine. Phosphoenolpyruvate + UDP-N-acetyl-alpha-D-glucosamine <=> UDP-N-acetyl-3-(1-carboxyvinyl)-D-glucosamine + Orthophosphate (R00660, EC 2.5.1.7). Catalysed by UDP-N-acetylglucosamine 1-carboxyvinyltransferase: murA (LGG_02545).
(6) UDP-N-acetyl-3-(1-carboxyvinyl)-D-glucosamine => UDP-N-acetylmuramate. UDP-N-acetylmuramate + NAD+ <=> UDP-N-acetyl-3-(1-carboxyvinyl)-D-glucosamine + NADH + H+ (R03191, EC 1.3.1.98). Catalysed by UDP-N-acetylmuramate dehydrogenase: murB (LGG_00966). Alternatively: UDP-N-acetylmuramate + NADP+ <=> UDP-N-acetyl-3-(1-carboxyvinyl)-D-glucosamine + NADPH + H+ (R03192, EC 1.3.1.98). Catalysed by UDP-N-acetylmuramate dehydrogenase: murB.

[UDP-Glc biosynthesis, Glc => UDP-Glc (module M00549, complete in this genome)]
(1) alpha-D-Glucose => alpha-D-Glucose 6-phosphate. ATP + alpha-D-Glucose <=> ADP + alpha-D-Glucose 6-phosphate (R01786, EC 2.7.1.2). Catalysed by glucokinase: gki (LGG_01703).
(2) alpha-D-Glucose 6-phosphate <=> D-Glucose 1-phosphate. D-Glucose 1-phosphate <=> alpha-D-Glucose 6-phosphate (R00959, EC 5.4.2.2). Catalysed by phosphoglucomutase: pgm (LGG_00921).
(3) D-Glucose 1-phosphate <=> UDP-glucose. UTP + D-Glucose 1-phosphate <=> Diphosphate + UDP-glucose (R00289, EC 2.7.7.9). Catalysed by UTP--glucose-1-phosphate uridylyltransferase: galU (LGG_01062).

[UDP-Gal biosynthesis, Gal => UDP-Gal (module M00554, complete in this genome)]
(1) alpha-D-Galactose => alpha-D-Galactose 1-phosphate. ATP + alpha-D-Galactose <=> ADP + alpha-D-Galactose 1-phosphate (R01092, EC 2.7.1.6). Catalysed by galactokinase: galK (LGG_00653).
(2) alpha-D-Galactose 1-phosphate <=> UDP-alpha-D-galactose. UDP-glucose + alpha-D-Galactose 1-phosphate <=> D-Glucose 1-phosphate + UDP-alpha-D-galactose (R00955, EC 2.7.7.12). Catalysed by UDPglucose--hexose-1-phosphate uridylyltransferase: galT (LGG_00655).

[UDP-Galf biosynthesis, UDP-Glc => UDP-Galf (module M01004, complete in this genome)]
(1) UDP-glucose <=> UDP-alpha-D-galactose (R00291, EC 5.1.3.2). Catalysed by UDP-glucose 4-epimerase: galE (LGG_00654), galE (LGG_02005).
(2) UDP-alpha-D-galactose <=> UDP-alpha-D-galactofuranose (R00505, EC 5.4.99.9). Catalysed by UDP-galactopyranose mutase: glf (LGG_02050).

[Further reactions]
- D-Fructose 6-phosphate <=> D-Mannose 6-phosphate. D-Mannose 6-phosphate <=> D-Fructose 6-phosphate (R00772, EC 5.3.1.8). Catalysed by mannose-6-phosphate isomerase: manA (LGG_00331).
- D-Glucosamine 6-phosphate => D-Fructose 6-phosphate. D-Glucosamine 6-phosphate + H2O <=> D-Fructose 6-phosphate + Ammonia (R00765, EC 3.5.99.6). Catalysed by glucosamine-6-phosphate deaminase: nagB (LGG_02913).
- UDP-N-acetyl-alpha-D-glucosamine <=> UDP-N-acetyl-D-mannosamine (R00420, EC 5.1.3.14). Catalysed by UDP-N-acetylglucosamine 2-epimerase (non-hydrolysing): LGG_01992.
- N-Acetyl-D-glucosamine 6-phosphate => D-Glucosamine 6-phosphate. N-Acetyl-D-glucosamine 6-phosphate + H2O <=> D-Glucosamine 6-phosphate + Acetate (R02059, EC 3.5.1.25). Catalysed by N-acetylglucosamine-6-phosphate deacetylase: nagA (LGG_00334), nagA (LGG_01862).
- N-Acetyl-D-glucosamine => N-Acetyl-D-glucosamine 6-phosphate. Protein N(pi)-phospho-L-histidine + N-Acetyl-D-glucosamine <=> Protein histidine + N-Acetyl-D-glucosamine 6-phosphate (R05199, EC 2.7.1.193). Catalysed by sugar PTS system EIIA component: pts (LGG_02705).
- Chitobiose => N-Acetyl-D-glucosamine. Chitobiose + H2O <=> 2 N-Acetyl-D-glucosamine (R00022, EC 3.2.1.52). Catalysed by beta-N-acetylhexosaminidase: nagZ (LGG_00434).
- N-Acetylmuramic acid 6-phosphate <=> N-Acetyl-D-glucosamine 6-phosphate. (R)-Lactate + N-Acetyl-D-glucosamine 6-phosphate <=> N-Acetylmuramic acid 6-phosphate + H2O (R08555, EC 4.2.1.126). Catalysed by N-acetylmuramic acid 6-phosphate etherase: murQ (LGG_00126), murQ (LGG_02775).
- N-Acetylmuramate => N-Acetylmuramic acid 6-phosphate. N-Acetylmuramate + Protein N(pi)-phospho-L-histidine <=> N-Acetylmuramic acid 6-phosphate + Protein histidine (R08559, EC 2.7.1.192). Catalysed by sugar PTS system EIIA component: pts.
- alpha-D-Glucose 6-phosphate <=> beta-D-Fructose 6-phosphate (R02740, EC 5.3.1.9). Catalysed by glucose-6-phosphate isomerase: pgi (LGG_01085).
- alpha-D-Glucose 6-phosphate <=> D-Fructose 6-phosphate (R13199, EC 5.3.1.9). Catalysed by glucose-6-phosphate isomerase: pgi.
- D-Glucose 1-phosphate <=> ADP-glucose. ATP + D-Glucose 1-phosphate <=> Diphosphate + ADP-glucose (R00948, EC 2.7.7.27). Catalysed by glucose-1-phosphate adenylyltransferase: glgD (LGG_02025), glgC (LGG_02026).
- D-Glucose 1-phosphate => dTDP-glucose. dTTP + D-Glucose 1-phosphate <=> Diphosphate + dTDP-glucose (R02328, EC 2.7.7.24). Catalysed by glucose-1-phosphate thymidylyltransferase: rmlA (LGG_01999), rmlA1 (LGG_02040).
- UDP-L-arabinose <=> UDP-L-arabinofuranose (R09009, EC 5.4.99.9). Catalysed by UDP-galactopyranose mutase: glf.
- D-Mannose => D-Mannose 6-phosphate. Protein N(pi)-phospho-L-histidine + D-Mannose <=> Protein histidine + D-Mannose 6-phosphate (R02630, EC 2.7.1.191). Catalysed by mannose PTS system EIIA component: manA (LGG_00340), pts (LGG_00416), ahaA (LGG_02748); mannose PTS system EIIAB component: pts (LGG_02653), pts (LGG_02777), manA (LGG_02838); mannose PTS system EIIC component: manC (LGG_00338), levF (LGG_02654), pts (LGG_02746), levF (LGG_02779), manC (LGG_02837); mannose PTS system EIID component: manD (LGG_00339), levG (LGG_02655), esuD (LGG_02745), levG (LGG_02778), manD (LGG_02836).
- D-Fructose => D-Fructose 6-phosphate. ATP + D-Fructose <=> ADP + D-Fructose 6-phosphate (R00760, EC 2.7.1.4). Catalysed by fructokinase: scrK (LGG_00407).
- D-Glucose => alpha-D-Glucose 6-phosphate. Protein N(pi)-phospho-L-histidine + D-Glucose <=> Protein histidine + alpha-D-Glucose 6-phosphate (R02738, EC 2.7.1.199). Catalysed by sugar PTS system EIIA component: pts; maltose/glucose PTS system EIICB component: glvC (LGG_02702).

[Compounds on the reference map, across all species]
UDP-glucose; D-Glucose; UDP-N-acetyl-alpha-D-glucosamine; UDP-alpha-D-galactose; D-Fructose 6-phosphate; D-Fructose; GDP-mannose; D-Glucose 1-phosphate; CMP-N-acetylneuraminate; N-Acetyl-D-glucosamine; D-Mannose; UDP-glucuronate; D-Xylose; UDP-D-xylose; D-Glucuronate; UDP-N-acetyl-D-galactosamine; D-Arabinose; L-Arabinose; alpha-D-Glucose; N-Acetylneuraminate; D-Mannose 6-phosphate; GDP-L-fucose; D-Glucosamine; D-Galacturonate; D-Glucosamine 6-phosphate; N-Acetyl-D-glucosamine 6-phosphate; GDP-glucose; alpha-D-Galactose 1-phosphate; Chitin; ADP-glucose; CDP-glucose; UDP-D-galacturonate; D-Mannose 1-phosphate; N-Acetyl-D-mannosamine; alpha-D-Glucose 6-phosphate; Pectin; Chitosan; UDP-L-arabinose; GDP-D-mannuronate; alpha-D-Galactose; Ferricytochrome b5; Ferrocytochrome b5; L-Fucose; UDP-N-acetylmuramate; N-Acetyl-D-galactosamine; UDP-N-acetyl-D-mannosamine; CDP-4-dehydro-6-deoxy-D-glucose; GDP-4-dehydro-6-deoxy-D-mannose; UDP-apiose; Chitobiose; CDP-abequose; UDP-L-rhamnose; GDP-L-galactose; 1,4-beta-D-Xylan; Arabinan; N-Acetylmuramate; GDP-6-deoxy-D-talose; L-Fucose 1-phosphate; GDP-6-deoxy-D-mannose; N-Glycoloyl-neuraminate; CDP-3,6-dideoxy-D-glucose; CDP-3,6-dideoxy-D-mannose; CMP-N-glycoloylneuraminate; UDP-alpha-D-galactofuranose; beta-L-Arabinose 1-phosphate; 1-Phospho-alpha-D-galacturonate; UDP-4-dehydro-6-deoxy-D-glucose; N-Acetyl-D-mannosamine 6-phosphate; CDP-4-dehydro-3,6-dideoxy-D-glucose; N-Acetyl-alpha-D-glucosamine 1-phosphate; UDP-N-acetyl-2-amino-2-deoxy-D-glucuronate; UDP-2-acetamido-4-dehydro-2,6-dideoxyglucose; UDP-2-acetamido-4-amino-2,4,6-trideoxy-alpha-D-glucose; UDP-N-acetyl-3-(1-carboxyvinyl)-D-glucosamine; D-Glucuronate 1-phosphate; D-Glucosaminide; alpha-D-Glucosamine 1-phosphate; UDP-N-acetyl-D-mannosaminouronate; N-Acetylneuraminate 9-phosphate; D-Galactosamine 6-phosphate; UDP-6-sulfoquinovose; UDP-N-acetyl-D-galactosaminuronic acid; GDP-L-gulose; UDP-L-Ara4N; UDP-L-Ara4FN; UDP-L-Ara4O; Undecaprenyl phosphate alpha-L-Ara4FN; Undecaprenyl phosphate alpha-L-Ara4N; alpha-D-Arabinopyranose 1-phosphate; N-Acetylmuramic acid 6-phosphate; GDP-D-arabinopyranose; CDP-4-dehydro-3,6-dideoxy-D-glucose epimer; CDP-ascarylose; UDP-4-keto-rhamnose; N-Acetyl-alpha-D-galactosamine 1-phosphate; UDP-L-arabinofuranose; UDP-2,3-diacetamido-2,3-dideoxy-alpha-D-glucuronate; UDP-2,3-diacetamido-2,3-dideoxy-alpha-D-mannuronate; 1,6-Anhydro-N-acetyl-beta-muramate; UDP-2-acetamido-2,6-dideoxy-beta-L-arabino-hexos-4-ulose; UDP-4-amino-4,6-dideoxy-N-acetyl-beta-L-altrosamine; UDP-2,4-bis(acetamido)-2,4,6-trideoxy-beta-L-altropyranose; 2,4-Bis(acetamido)-2,4,6-trideoxy-beta-L-altropyranose; Pseudaminic acid; CMP-pseudaminic acid; UDP-N,N'-diacetylbacillosamine; UDP-2-acetamido-3-amino-2,3-dideoxy-alpha-D-glucuronate; UDP-2-acetamido-2-deoxy-alpha-D-ribo-hex-3-uluronate; N,N'-Diacetyllegionaminate; CMP-N,N'-diacetyllegionaminate; 2,4-Diacetamido-2,4,6-trideoxy-D-mannopyranose; GDP-4-amino-4,6-dideoxy-alpha-D-mannose; GDP-4-acetamido-4,6-dideoxy-alpha-D-mannose; 3-Deoxy-D-glycero-D-galacto-non-2-ulopyranosonate; N-Acetylmuramic acid alpha-1-phosphate; 3-Deoxy-D-glycero-D-galacto-non-2-ulopyranosonate 9-phosphate; CMP-3-deoxy-D-glycero-D-galacto-non-2-ulopyranosonate; alpha-D-Galactosamine 1-phosphate

[Modules complete in this genome]
- UDP-Glc biosynthesis, Glc => UDP-Glc (M00549)
- UDP-Gal biosynthesis, Gal => UDP-Gal (M00554)
- UDP-GlcNAc biosynthesis, prokaryotes, Fru-6P => UDP-GlcNAc (M00909)
- UDP-MurNAc biosynthesis, Fru-6P => UDP-MurNAc (M00995)
- UDP-Galf biosynthesis, UDP-Glc => UDP-Galf (M01004)

[Related pathways]
- Glycolysis / Gluconeogenesis; Pentose and glucuronate interconversions; Fructose and mannose metabolism; Galactose metabolism; Ascorbate and aldarate metabolism; Starch and sucrose metabolism; Polyketide sugar unit biosynthesis; Acarbose and validamycin biosynthesis; Peptidoglycan biosynthesis
